Pectin degradation in Methylovirgula ligni

Class: Glycan metabolism. Proteins placed by automatic annotation (unreviewed entries).

Other members. Genes: DES32_0316 (A0A3D9Z1Q9)
